Organism: Homo sapiens
Evidence: text mining, prediction, high-throughput screens or automatic expansion of pathway diagrams; not curated as such by hand

Text-mined or predicted regulation:
- E2F4 (Transcription factor E2F4) regulates transcription of [this gene product] [ARACNe-GTEx, HTRIdb, PAZAR, DoRothEA confidence D; PMID 17531812]
- Transcription factors without a cited paper, each regulates transcription of [this gene product]: CEBPA, ETS1, FOS, FOXP1, GATA2, STAT1 [PAZAR, DoRothEA confidence D]; NRF1 [ENCODE-proximal]

Target: MRPL17
Identifier: Q9NRX2
Protein name: Large ribosomal subunit protein bL17m